Organism: Setaria viridis
Source: MapMan bin assignment (PLAZA 5.0)

Genes assigned to this bin (1):
- LOC117833347 (tetrapyrrole-binding protein, chloroplastic)

MapMan bin: Coenzyme metabolism > chlorophyll metabolism > chlorophyll biosynthesis > magnesium-chelatase complex > accessory component GUN4
Identifier: 7.13.1.1.4
Parent bin: Coenzyme metabolism > chlorophyll metabolism > chlorophyll biosynthesis > magnesium-chelatase complex
